Fructose and mannose metabolism in Thermobispora bispora DSM 43833
Subsystem of EMBL GEMs Thermobispora bispora DSM 43833, a genome-scale metabolic model of Thermobispora bispora DSM 43833. It holds 3 reactions and 3 genes.
The model file names no subsystems; reactions are grouped by the subsystem or pathway that their identifiers have in BiGG, VMH, KEGG or MetaCyc, so a group may be only a fragment of its pathway.

reaction | equation | compartment | EC | gene rule | PMID
FBA2: D Fructose 1 phosphate D glyceraldehyde 3 phosphate lyase | D-Fructose 1-phosphate <-> Dihydroxyacetone phosphate + D-Glyceraldehyde | cytosol | 4.1.2.13 | WP_013131452.1 | -
MAN1PT: Mannose 1 phosphate guanylyltransferase | GTP + H+ + D-Mannose 1-phosphate -> GDP-D-mannose + Diphosphate | cytosol | 2.7.7.13 | WP_013131002.1 or WP_013131938.1 | -
SBTD_D2: D sorbitol dehydrogenase  D fructose producing | NAD+ + D-Sorbitol -> D-Fructose + H+ + NADH | cytosol | 1.1.1.15 | - | -